GDP-alpha-D-mannose biosynthesis in Thermomonas hydrothermalis

Class: Nucleotide-sugar biosynthesis. Proteins placed by automatic annotation (unreviewed entries).

Sub-pathway: GDP-alpha-D-mannose from alpha-D-mannose 1-phosphate (GTP route)
Step 1 of 1: mannose-1-phosphate guanylyltransferase (EC 2.7.7.13). Genes: SAMN02745204_00059 (A0A1M4S5L9)
  alpha-D-mannose 1-phosphate + GTP + H(+) = GDP-alpha-D-mannose + diphosphate [RHEA:15229]
